Pathway: Thiamine metabolism - Aurantiacibacter gangjinensis
KEGG pathway egn00730
Organism: Aurantiacibacter gangjinensis (Prokaryotes > Bacteria > Alphaproteobacteria > Aurantiacibacter)
Derived from the reference map by orthology, which does not show that the pathway is active here.
Class: Metabolism > Metabolism of cofactors and vitamins

## Thiamine biosynthesis, prokaryotes, AIR (+ DXP/tyrosine) => TMP/TPP (module M00127, partly present)
(1) Sulfur-carrier protein => Adenylyl-[sulfur-carrier protein]. Reaction R07459. No gene is listed for this step.
(2) Adenylyl-[sulfur-carrier protein] => Thiocarboxy-[sulfur-carrier protein]. Reaction R07461. No gene is listed for this step.
(3) New starting compound: L-Tyrosine => Iminoglycine. Reaction R10246. No gene is listed for this step.
(4) 1-Deoxy-D-xylulose 5-phosphate + Iminoglycine + Thiocarboxy-[sulfur-carrier protein] => 2-[(2R,5Z)-2-Carboxy-4-methylthiazol-5(2H)-ylidene]ethyl phosphate. 1-Deoxy-D-xylulose 5-phosphate + Iminoglycine + Thiocarboxy-[sulfur-carrier protein] <=> 2-[(2R,5Z)-2-Carboxy-4-methylthiazol-5(2H)-ylidene]ethyl phosphate + Sulfur-carrier protein + 2 H2O (R10247, EC 2.8.1.10). Catalysed by thiazole synthase: BMF35_a0650.
(5) 2-[(2R,5Z)-2-Carboxy-4-methylthiazol-5(2H)-ylidene]ethyl phosphate => 2-(2-Carboxy-4-methylthiazol-5-yl)ethyl phosphate. Reaction R09977. No gene is listed for this step.
(6) New starting compound: Aminoimidazole ribotide => 4-Amino-2-methyl-5-(phosphooxymethyl)pyrimidine. Aminoimidazole ribotide + S-Adenosyl-L-methionine <=> 4-Amino-2-methyl-5-(phosphooxymethyl)pyrimidine + 5'-Deoxyadenosine + L-Methionine + Formate + CO (R03472, EC 4.1.99.17). Catalysed by phosphomethylpyrimidine synthase: BMF35_a1151.
(7) 4-Amino-2-methyl-5-(phosphooxymethyl)pyrimidine => 4-Amino-5-hydroxymethyl-2-methylpyrimidine diphosphate. ATP + 4-Amino-2-methyl-5-(phosphooxymethyl)pyrimidine <=> ADP + 4-Amino-5-hydroxymethyl-2-methylpyrimidine diphosphate (R04509, EC 2.7.4.7). Catalysed by hydroxymethylpyrimidine/phosphomethylpyrimidine kinase: BMF35_b0083.
(8) 4-Amino-5-hydroxymethyl-2-methylpyrimidine diphosphate + 2-(2-Carboxy-4-methylthiazol-5-yl)ethyl phosphate => Thiamin monophosphate. 4-Amino-5-hydroxymethyl-2-methylpyrimidine diphosphate + 2-(2-Carboxy-4-methylthiazol-5-yl)ethyl phosphate <=> Thiamin monophosphate + Diphosphate + CO2 (R10712, EC 2.5.1.3). Catalysed by thiamine-phosphate pyrophosphorylase: BMF35_a0437, BMF35_a1759.
(9) Thiamin monophosphate => Thiamin diphosphate. ATP + Thiamin monophosphate <=> ADP + Thiamin diphosphate (R00617, EC 2.7.4.16). Catalysed by thiamine-monophosphate kinase: BMF35_a2398.

## Thiamine salvage pathway, HMP/HET => TMP (module M00899, partly present)
(1) 5-(2-Hydroxyethyl)-4-methylthiazole => 4-Methyl-5-(2-phosphooxyethyl)thiazole. Reaction R04448. No gene is listed for this step.
(2) New starting compound: 4-Amino-5-hydroxymethyl-2-methylpyrimidine => 4-Amino-2-methyl-5-(phosphooxymethyl)pyrimidine. ATP + 4-Amino-5-hydroxymethyl-2-methylpyrimidine <=> ADP + 4-Amino-2-methyl-5-(phosphooxymethyl)pyrimidine (R03471, EC 2.7.1.49). Catalysed by hydroxymethylpyrimidine/phosphomethylpyrimidine kinase: BMF35_b0083.
(3) 4-Amino-2-methyl-5-(phosphooxymethyl)pyrimidine => 4-Amino-5-hydroxymethyl-2-methylpyrimidine diphosphate. Reaction R04509 (BMF35_b0083), as in step 7 of module M00127.
(4) 4-Amino-5-hydroxymethyl-2-methylpyrimidine diphosphate + 4-Methyl-5-(2-phosphooxyethyl)thiazole => Thiamin monophosphate. 4-Amino-5-hydroxymethyl-2-methylpyrimidine diphosphate + 4-Methyl-5-(2-phosphooxyethyl)thiazole <=> Diphosphate + Thiamin monophosphate (R03223, EC 2.5.1.3). Catalysed by thiamine-phosphate pyrophosphorylase: BMF35_a0437, BMF35_a1759.

## Further reactions
* Thiamin diphosphate => Thiamin triphosphate. Thiamin diphosphate + ADP <=> Thiamin triphosphate + AMP (R11319, EC 2.7.4.3). Catalysed by adenylate kinase: BMF35_a1510.
* D-Glyceraldehyde 3-phosphate + Pyruvate => 1-Deoxy-D-xylulose 5-phosphate. Pyruvate + D-Glyceraldehyde 3-phosphate <=> 1-Deoxy-D-xylulose 5-phosphate + CO2 (R05636, EC 2.2.1.7). Catalysed by 1-deoxy-D-xylulose-5-phosphate synthase: BMF35_a0558.
* [Enzyme]-cysteine + L-Cysteine => [Enzyme]-S-sulfanylcysteine. [Enzyme]-cysteine + L-Cysteine <=> [Enzyme]-S-sulfanylcysteine + L-Alanine (R07460, EC 2.8.1.7). Catalysed by cysteine desulfurase: BMF35_a2357, BMF35_a2358.
